Mismatch repair - Leptotrichia hongkongensis
KEGG pathway lhg03430
Organism: Leptotrichia hongkongensis (Prokaryotes > Bacteria > Fusobacteriota > Leptotrichia)
The steps and any description are KEGG's general ones. This genome's genes are matched to them by orthology.
Only part of this genome's gene assignments is listed here.
Class: Genetic Information Processing > Replication and repair

## Genes
  JMUB5056_1255: NAD-dependent DNA ligase [K01972; EC 6.5.1.2]
  JMUB5056_1635: DNA polymerase III subunit alpha [K02337; EC 2.7.7.7]
  JMUB5056_1177: DNA polymerase III subunit beta [K02338; EC 2.7.7.7]
  JMUB5056_1513: DNA polymerase III subunit delta [K02340; EC 2.7.7.7]
  JMUB5056_2040: ATPase [K02341; EC 2.7.7.7]
  JMUB5056_1107: exonuclease RNase T and DNA polymerase III [K02342; EC 2.7.7.7]
  JMUB5056_1622: DNA polymerase III subunits gamma and tau [K02343; EC 2.7.7.7]
  mutS (JMUB5056_0434): DNA mismatch repair protein MutS [K03555]
  JMUB5056_2017: hypothetical protein [K03573]
  JMUB5056_1394: exodeoxyribonuclease VII large subunit [K03601; EC 3.1.11.6]
  JMUB5056_1632: exonuclease VII small subunit [K03602; EC 3.1.11.6]
  JMUB5056_0884: UvrD/REP helicase [K03657; EC 5.6.2.4]
  polC (JMUB5056_1776): DNA polymerase III subunit alpha [K03763; EC 2.7.7.7]
  JMUB5056_0383: single-stranded-DNA-specific exonuclease RecJ [K07462; EC 3.1.-.-]
